Protoheme biosynthesis in Cohnella lubricantis

Class: Porphyrin-containing compound metabolism. Proteins placed by automatic annotation (unreviewed entries).

Member: coproporphyrinogen III oxidase (coproporphyrin-forming) (EC 1.3.3.15). Genes: hemG (H4Q31_20005, A0A841TK48)
  coproporphyrinogen III + 3 O2 = coproporphyrin III + 3 H2O2 [RHEA:43436]
Member: coproporphyrin ferrochelatase (EC 4.99.1.9). Genes: cpfC (H4Q31_20000, A0A841TI55)
  Fe-coproporphyrin III + 2 H(+) = coproporphyrin III + Fe(2+) [RHEA:49572]
